AGORA2 Bacillus massilioanorexius AP8: Propanoate metabolism
Organism: Bacillus massilioanorexius AP8
7 reactions and 20 genes.

- Acetoacetate + ATP + Coenzyme A → Acetoacetyl-CoA + AMP + Diphosphate in the cytosol. Acetoacetyl Coenzyme A:Acetate Coa-Transferase (EC 6.2.1.16), encoded by (BN349_RS22015 or BN349_RS06180 or BN349_RS16685 or BN349_RS07415 or BN349_RS22010 or BN349_RS00365 or BN349_RS05275 or BN349_RS13460 or BN349_RS18945 or BN349_RS00470 or BN349_RS01015) and BN349_RS06430.
- Succinyl-CoA ⇌ (R)-methylmalonyl-CoA(5-) in the cytosol. Methylmalonyl-CoA mutase (EC 5.4.99.2), encoded by BN349_RS05970 or BN349_RS05965 or BN349_RS15460.
- (R)-methylmalonyl-CoA(5-) ⇌ (S)-methylmalonyl-CoA(5-) in the cytosol. methylmalonyl-CoA epimerase (EC 5.1.99.1), encoded by BN349_RS06000.
- 2-Oxobutanoate + Coenzyme A → Formate + Propanoyl-CoA in the cytosol. 2-Oxobutanoate formate lyase (EC 2.3.1.54), encoded by BN349_RS16655.
- hydrogenphosphate + Propanoyl-CoA → Coenzyme A + Propanoyl phosphate in the cytosol. Phosphate acetyltransferase (EC 2.3.1.8), encoded by BN349_RS15620.
- ADP + Propanoyl phosphate ⇌ ATP + Propionate in the cytosol. Propionate kinase (EC 2.7.2.1), encoded by BN349_RS13780.
- ATP + Coenzyme A + Propionate → ADP + hydrogenphosphate + Propanoyl-CoA in the cytosol. Acetate Coenzyme A Ligase (ADP-Forming) (EC 6.2.1.13), encoded by unknown gene and BN349_RS18815.

Genes: BN349_RS22015, BN349_RS06180, BN349_RS16685, BN349_RS07415, BN349_RS22010, BN349_RS00365, BN349_RS05275, BN349_RS13460, BN349_RS18945, BN349_RS00470, BN349_RS01015, BN349_RS06430, BN349_RS18815, BN349_RS06000, BN349_RS05970, BN349_RS05965, BN349_RS15460, BN349_RS16655, BN349_RS13780, BN349_RS15620